Organism: Acer truncatum
Source: MapMan bin assignment (PLAZA 5.0)

Genes assigned to this bin (6):
Atru.chr12.1028, Atru.chr12.1031, Atru.chr2.1284, Atru.chr3.3234, Atru.chr4.633, Atru.chr5.3050

MapMan bin: Protein biosynthesis > ribosome biogenesis > small ribosomal subunit (SSU) > SSU proteome > component RPS25
Identifier: 17.1.3.1.26
Parent bin: Protein biosynthesis > ribosome biogenesis > small ribosomal subunit (SSU) > SSU proteome
